# Phytohormone action > ethylene > perception and signal transduction > receptor protein (ETR/ERS)

Organism: Cucumis sativus
Source: MapMan bin assignment (MapMan store resource 536)

Genes assigned to this bin (3):
- csav3_2g009260
- csav3_3g012390
- csav3_7g029600

Identifier: 11.5.2.1
Parent bin: Phytohormone action > ethylene > perception and signal transduction
